Ubiquinone biosynthesis in Catellatospora IY07-71

Genome GCF_018326265.1 (Actinomycetota); 6 of 9 orthologous groups present.

- UbiA, 4-hydroxybenzoate polyprenyltransferase (COG0382; EC 2.5.1.39): CS0771_RS08035 (WP_212840432.1, 299 aa), CS0771_RS12435 (WP_244871345.1, 300 aa), CS0771_RS17160 (WP_212841924.1, 280 aa)
- UbiD, 3-polyprenyl-4-hydroxybenzoate decarboxylase catalytic subunit (COG0043; EC 4.1.1.98): CS0771_RS08030 (WP_212840431.1, 499 aa)
- UbiX, 3-polyprenyl-4-hydroxybenzoate decarboxylase partner subunit (COG0163; EC 2.5.1.129): CS0771_RS08040 (WP_212840433.1, 213 aa)
- UbiH, 2-polyprenyl-6-methoxyphenol hydroxylase (COG0654; EC 1.14.13.240): CS0771_RS00675 (WP_212839319.1, 444 aa), CS0771_RS01870 (WP_256442784.1, 404 aa), CS0771_RS07840 (WP_212840401.1, 530 aa), CS0771_RS16465 (WP_212841807.1, 373 aa), CS0771_RS16725 (WP_212841850.1, 553 aa), CS0771_RS20530 (WP_212842491.1, 403 aa), CS0771_RS20900 (WP_244870921.1, 398 aa), CS0771_RS23020 (WP_212842932.1, 511 aa), CS0771_RS24190 (WP_212843136.1, 493 aa), CS0771_RS24470 (WP_212843187.1, 422 aa), CS0771_RS25035 (WP_212843281.1, 397 aa), CS0771_RS26520 (WP_212843532.1, 415 aa), CS0771_RS30770 (WP_212844260.1, 397 aa), CS0771_RS31115 (WP_212844321.1, 383 aa), CS0771_RS31915 (WP_212844462.1, 459 aa), CS0771_RS36145 (WP_203741147.1, 400 aa), CS0771_RS36265 (WP_212845179.1, 422 aa), CS0771_RS37900 (WP_212845427.1, 354 aa)
- AarF, Probable protein kinase of UbiI (COG0661): CS0771_RS10035 (WP_212840736.1, 443 aa)
- UbiG, 2-polyprenyl-6-hydroxyphenol methylase (COG2227; EC 2.1.1.222): CS0771_RS16710 (WP_244870838.1, 218 aa), CS0771_RS24495 (WP_212843191.1, 213 aa), CS0771_RS25745 (WP_212843395.1, 248 aa), CS0771_RS27805 (WP_212843753.1, 202 aa), CS0771_RS30430 (WP_212844203.1, 213 aa), CS0771_RS30795 (WP_212844263.1, 265 aa), CS0771_RS36635 (WP_212845229.1, 251 aa)
Not found in this genome: UbiC (COG3161), COQ7 (COG2941), COQ4 (COG5031)
